A KEGG organism pathway
Organism: Cellulomonas palmilytica (Prokaryotes > Bacteria > Actinomycetota > Cellulomonas)
Derived from the reference map by orthology, which does not show that the pathway is active here.

Reactions:
1-Hydroxymethylnaphthalene => 1-Naphthaldehyde. 1-Hydroxymethylnaphthalene + NAD+ <=> 1-Naphthaldehyde + NADH + H+ (R06917, EC 1.1.1.1). Catalysed by acetaldehyde dehydrogenase / alcohol dehydrogenase: adhE (F1D97_07575).
(2-Naphthyl)methanol => 2-Naphthaldehyde. (2-Naphthyl)methanol + NAD+ <=> 2-Naphthaldehyde + NADH + H+ (R06927, EC 1.1.1.1). Catalysed by acetaldehyde dehydrogenase / alcohol dehydrogenase: adhE.

This pathway is Naphthalene degradation - Cellulomonas palmilytica.
KEGG pathway cpal00626
Class: Metabolism > Xenobiotics biodegradation and metabolism
